A KEGG organism pathway
Organism: Otariodibacter oris (Prokaryotes > Bacteria > other Gammaproteobacteria > Otariodibacter)
Genes are placed on KEGG's reference pathway by orthology. The organism may not use every step.

[Reaction sequence 1 (genes listed for only part of it)]
1) Sulfur-carrier protein => Adenylyl-[sulfur-carrier protein]. Sulfur-carrier protein + ATP <=> Adenylyl-[sulfur-carrier protein] + Diphosphate (R07459, EC 2.7.7.73). Catalysed by sulfur carrier protein ThiS adenylyltransferase: A6A10_00240.
2) Adenylyl-[sulfur-carrier protein] => Thiocarboxy-[sulfur-carrier protein]. [Enzyme]-S-sulfanylcysteine + Adenylyl-[sulfur-carrier protein] + Reduced acceptor <=> AMP + Thiocarboxy-[sulfur-carrier protein] + [Enzyme]-cysteine + Acceptor (R07461, EC 2.8.1.4). Catalysed by tRNA uracil 4-sulfurtransferase: A6A10_04055.
3) New starting compound: L-Tyrosine => Iminoglycine. L-Tyrosine + S-Adenosyl-L-methionine + Reduced acceptor <=> Iminoglycine + 4-Cresol + 5'-Deoxyadenosine + L-Methionine + Acceptor (R10246, EC 4.1.99.19). Catalysed by 2-iminoacetate synthase: A6A10_00255.
4) 1-Deoxy-D-xylulose 5-phosphate + Iminoglycine + Thiocarboxy-[sulfur-carrier protein] => 2-[(2R,5Z)-2-Carboxy-4-methylthiazol-5(2H)-ylidene]ethyl phosphate. 1-Deoxy-D-xylulose 5-phosphate + Iminoglycine + Thiocarboxy-[sulfur-carrier protein] <=> 2-[(2R,5Z)-2-Carboxy-4-methylthiazol-5(2H)-ylidene]ethyl phosphate + Sulfur-carrier protein + 2 H2O (R10247, EC 2.8.1.10). Catalysed by thiazole synthase: A6A10_00250.
5) 2-[(2R,5Z)-2-Carboxy-4-methylthiazol-5(2H)-ylidene]ethyl phosphate => 2-(2-Carboxy-4-methylthiazol-5-yl)ethyl phosphate. Reaction R09977. No gene is listed for this step.
6) New starting compound: Aminoimidazole ribotide => 4-Amino-2-methyl-5-(phosphooxymethyl)pyrimidine. Aminoimidazole ribotide + S-Adenosyl-L-methionine <=> 4-Amino-2-methyl-5-(phosphooxymethyl)pyrimidine + 5'-Deoxyadenosine + L-Methionine + Formate + CO (R03472, EC 4.1.99.17). Catalysed by phosphomethylpyrimidine synthase: A6A10_00235.
7) 4-Amino-2-methyl-5-(phosphooxymethyl)pyrimidine => 4-Amino-5-hydroxymethyl-2-methylpyrimidine diphosphate. ATP + 4-Amino-2-methyl-5-(phosphooxymethyl)pyrimidine <=> ADP + 4-Amino-5-hydroxymethyl-2-methylpyrimidine diphosphate (R04509, EC 2.7.4.7). Catalysed by hydroxymethylpyrimidine/phosphomethylpyrimidine kinase: A6A10_04145.
8) 4-Amino-5-hydroxymethyl-2-methylpyrimidine diphosphate + 2-(2-Carboxy-4-methylthiazol-5-yl)ethyl phosphate => Thiamin monophosphate. 4-Amino-5-hydroxymethyl-2-methylpyrimidine diphosphate + 2-(2-Carboxy-4-methylthiazol-5-yl)ethyl phosphate <=> Thiamin monophosphate + Diphosphate + CO2 (R10712, EC 2.5.1.3). Catalysed by thiamine-phosphate pyrophosphorylase: A6A10_04150.
9) Thiamin monophosphate => Thiamin diphosphate. ATP + Thiamin monophosphate <=> ADP + Thiamin diphosphate (R00617, EC 2.7.4.16). Catalysed by thiamine-monophosphate kinase: A6A10_02910.

[Reaction sequence 2]
1) 5-(2-Hydroxyethyl)-4-methylthiazole => 4-Methyl-5-(2-phosphooxyethyl)thiazole. ATP + 5-(2-Hydroxyethyl)-4-methylthiazole <=> ADP + 4-Methyl-5-(2-phosphooxyethyl)thiazole (R04448, EC 2.7.1.50). Catalysed by hydroxyethylthiazole kinase: A6A10_04140.
2) New starting compound: 4-Amino-5-hydroxymethyl-2-methylpyrimidine => 4-Amino-2-methyl-5-(phosphooxymethyl)pyrimidine. ATP + 4-Amino-5-hydroxymethyl-2-methylpyrimidine <=> ADP + 4-Amino-2-methyl-5-(phosphooxymethyl)pyrimidine (R03471, EC 2.7.1.49). Catalysed by hydroxymethylpyrimidine/phosphomethylpyrimidine kinase: A6A10_04145.
3) 4-Amino-2-methyl-5-(phosphooxymethyl)pyrimidine => 4-Amino-5-hydroxymethyl-2-methylpyrimidine diphosphate. Reaction R04509 (A6A10_04145), as in step 7 of reaction sequence 1.
4) 4-Amino-5-hydroxymethyl-2-methylpyrimidine diphosphate + 4-Methyl-5-(2-phosphooxyethyl)thiazole => Thiamin monophosphate. 4-Amino-5-hydroxymethyl-2-methylpyrimidine diphosphate + 4-Methyl-5-(2-phosphooxyethyl)thiazole <=> Diphosphate + Thiamin monophosphate (R03223, EC 2.5.1.3). Catalysed by thiamine-phosphate pyrophosphorylase: A6A10_04150.

[Further reactions]
Thiamin monophosphate => Thiamine. Thiamin monophosphate + H2O <=> Thiamine + Orthophosphate (R02135, EC 3.1.3.100). Catalysed by ribosome biogenesis GTPase / thiamine phosphate phosphatase: A6A10_06890.
Thiamin diphosphate => Thiamin monophosphate. Thiamin diphosphate + H2O <=> Thiamin monophosphate + Orthophosphate (R00615, EC 3.6.1.-). Catalysed by ribosome biogenesis GTPase / thiamine phosphate phosphatase: A6A10_06890.
Thiamin diphosphate => Thiamin triphosphate. Thiamin diphosphate + ADP <=> Thiamin triphosphate + AMP (R11319, EC 2.7.4.3). Catalysed by adenylate kinase: A6A10_06790.
Thiamine => 4-Amino-5-hydroxymethyl-2-methylpyrimidine + 5-(2-Hydroxyethyl)-4-methylthiazole. Thiamine + H2O <=> 4-Amino-5-hydroxymethyl-2-methylpyrimidine + 5-(2-Hydroxyethyl)-4-methylthiazole + H+ (R02133, EC 3.5.99.2). Catalysed by thiaminase (transcriptional activator TenA): A6A10_07255, A6A10_04130.
Thiamine => Thiamin monophosphate. ATP + Thiamine <=> ADP + Thiamin monophosphate (R02134, EC 2.7.1.89). Catalysed by thiamine kinase: A6A10_01560.
4-Amino-5-aminomethyl-2-methylpyrimidine => 4-Amino-5-hydroxymethyl-2-methylpyrimidine. 4-Amino-5-aminomethyl-2-methylpyrimidine + H2O <=> 4-Amino-5-hydroxymethyl-2-methylpyrimidine + Ammonia (R09993, EC 3.5.99.2). Catalysed by thiaminase (transcriptional activator TenA): A6A10_07255, A6A10_04130.
D-Glyceraldehyde 3-phosphate + Pyruvate => 1-Deoxy-D-xylulose 5-phosphate. Pyruvate + D-Glyceraldehyde 3-phosphate <=> 1-Deoxy-D-xylulose 5-phosphate + CO2 (R05636, EC 2.2.1.7). Catalysed by 1-deoxy-D-xylulose-5-phosphate synthase: A6A10_07650.
[Enzyme]-cysteine + L-Cysteine => [Enzyme]-S-sulfanylcysteine. [Enzyme]-cysteine + L-Cysteine <=> [Enzyme]-S-sulfanylcysteine + L-Alanine (R07460, EC 2.8.1.7). Catalysed by cysteine desulfurase: A6A10_02985.

Name of this pathway: Thiamine metabolism - Otariodibacter oris
KEGG pathway ooi00730
Class: Metabolism > Metabolism of cofactors and vitamins

[Modules complete in this genome]
Thiamine biosynthesis, prokaryotes, AIR (+ DXP/tyrosine) => TMP/TPP (M00127)
Thiamine salvage pathway, HMP/HET => TMP (M00899)
